# Ascorbate and aldarate metabolism - Amyelois transitella (navel orangeworm)
KEGG pathway atra00053
Organism: Amyelois transitella (navel orangeworm) (Eukaryotes > Animals > Insects > Lepidoptera)
Genes are placed on KEGG's reference pathway by orthology. The organism may not use every step.
Only part of this genome's gene assignments is listed here.
Class: Metabolism > Carbohydrate metabolism

[Ascorbate biosynthesis, animals, glucose-1P => ascorbate (module M00129, partly present)]
1) D-Glucose 1-phosphate => UDP-glucose. UTP + D-Glucose 1-phosphate <=> Diphosphate + UDP-glucose (R00289, EC 2.7.7.9). Catalysed by UTP--glucose-1-phosphate uridylyltransferase: UGP (106135339).
2) UDP-glucose => UDP-glucuronate. UDP-glucose + H2O + 2 NAD+ <=> UDP-glucuronate + 2 NADH + 2 H+ (R00286, EC 1.1.1.22). Catalysed by UDPglucose 6-dehydrogenase: sgl (106138608).
3) UDP-glucuronate <=> beta-D-Glucuronoside. UDP-glucuronate + ROH <=> UDP + beta-D-Glucuronoside (R01383, EC 2.4.1.17). Catalysed by glucuronosyltransferase: 106131701, 106131944, 106131997, 106132014, 106141678, 132903412.
4) beta-D-Glucuronoside => D-Glucuronate. H2O + beta-D-Glucuronoside <=> D-Glucuronate + Alcohol (R01478, EC 3.2.1.31). Catalysed by beta-glucuronidase: 106137040.
5) D-Glucuronate <=> L-Gulonate. L-Gulonate + NADP+ <=> D-Glucuronate + NADPH + H+ (R01481, EC 1.1.1.2). Catalysed by alcohol dehydrogenase (NADP+): 106136217.
6) L-Gulonate <=> L-Gulono-1,4-lactone. L-Gulono-1,4-lactone + H2O <=> L-Gulonate (R02933, EC 3.1.1.17). Catalysed by gluconolactonase: 106131419, 106134111.
7) L-Gulono-1,4-lactone => Ascorbate. Reaction R03184 then R00647 or R10053.

[Further reactions]
- myo-Inositol => D-Glucuronate. myo-Inositol + Oxygen <=> D-Glucuronate + H2O (R01184, EC 1.13.99.1). Catalysed by inositol oxygenase: 106130012.
- UDP-glucuronate => D-Glucuronate. UDP-glucuronate + H2O <=> UDP + D-Glucuronate (R08615, EC 2.4.1.17). Catalysed by glucuronosyltransferase: 106131701, 106131944, 106131997, 106132014, 106141678, 132903412.
- D-Glucuronolactone <=> D-Glucarate. D-Glucuronolactone + NAD+ + 2 H2O <=> D-Glucarate + NADH + H+ (R02957, EC 1.2.1.3). Catalysed by aldehyde dehydrogenase family 7 member A1: Aldh7A1 (106138956).
